Organism: Spiroplasma phoeniceum P40. Proteins placed by automatic annotation (unreviewed entries).

Sub-pathway: nicotinate D-ribonucleotide from nicotinate
Step 1 of 1: nicotinate phosphoribosyltransferase (EC 6.3.4.21); nicotinate-nucleotide diphosphorylase (carboxylating) (EC 2.4.2.19). Genes: SDAV_001994 (A0A345DRU3)
  5-phospho-alpha-D-ribose 1-diphosphate + nicotinate + ATP + H2O = nicotinate beta-D-ribonucleotide + ADP + phosphate + diphosphate [RHEA:36163]
  nicotinate beta-D-ribonucleotide + CO2 + diphosphate = quinolinate + 5-phospho-alpha-D-ribose 1-diphosphate + 2 H(+) [RHEA:12733]

Sub-pathway: deamido-NAD(+) from nicotinate D-ribonucleotide
Step 1 of 1: nicotinate-nucleotide adenylyltransferase (EC 2.7.7.18); bis(5'-nucleosyl)-tetraphosphatase (symmetrical) (EC 3.6.1.41). Genes: nadD (SDAV_001449, A0A345DQC5)
  nicotinate beta-D-ribonucleotide + ATP + H(+) = deamido-NAD(+) + diphosphate [RHEA:22860]
  P(1),P(4)-bis(5'-adenosyl) tetraphosphate + H2O = 2 ADP + 2 H(+) [RHEA:24252]

Sub-pathway: NAD(+) from deamido-NAD(+) (ammonia route)
Step 1 of 1: NAD(+) synthase (EC 6.3.1.5). Genes: nadE (SDAV_001536, A0A345DQL0)
  deamido-NAD(+) + NH4(+) + ATP = AMP + diphosphate + NAD(+) + H(+) [RHEA:21188]

Pathway: NAD(+) biosynthesis (cofactor biosynthesis) in Spiroplasma phoeniceum P40.
